Glyoxylate cycle in Gordonia desulfuricans

Class: Carbohydrate metabolism. Proteins placed by automatic annotation (unreviewed entries).

Sub-pathway: (S)-malate from isocitrate
Step 2 of 2: malate synthase (EC 2.3.3.9). Genes: glcB (GYA93_05230, A0A7K3LL72)
  glyoxylate + acetyl-CoA + H2O = (S)-malate + CoA + H(+) [RHEA:18181]
